Organism: Pedionomus torquatus. Proteins placed by automatic annotation (unreviewed entries).

Member: phosphatidylinositol-4,5-bisphosphate 3-kinase (EC 2.7.1.153); phosphatidylinositol 3-kinase (EC 2.7.1.137). Genes: Pik3cd (PEDTOR_R00100, A0A7K6NUF7)
  a 1,2-diacyl-sn-glycero-3-phospho-(1D-myo-inositol-4,5-bisphosphate) + ATP = a 1,2-diacyl-sn-glycero-3-phospho-(1D-myo-inositol-3,4,5-trisphosphate) + ADP + H(+) [RHEA:21292]
  a 1,2-diacyl-sn-glycero-3-phospho-(1D-myo-inositol) + ATP = a 1,2-diacyl-sn-glycero-3-phospho-(1D-myo-inositol-3-phosphate) + ADP + H(+) [RHEA:12709]
  1-octadecanoyl-2-(5Z,8Z,11Z,14Z)-eicosatetraenoyl-sn-glycero-3-phospho-1D-myo-inositol 4,5-bisphosphate + ATP = 1-octadecanoyl-2-(5Z,8Z,11Z,14Z-eicosatetraenoyl)-sn-glycero-3-phospho-(1D-myo-inositol 3,4,5-triphosphate) + ADP + H(+) [RHEA:43396]
Member: phosphatidylinositol-4,5-bisphosphate 3-kinase (EC 2.7.1.153); non-specific serine/threonine protein kinase (EC 2.7.11.1); phosphatidylinositol 3-kinase (EC 2.7.1.137); phosphatidylinositol-4-phosphate 3-kinase (EC 2.7.1.154). Genes: Pik3cg (PEDTOR_R07469, A0A7K6N707)
  a 1,2-diacyl-sn-glycero-3-phospho-(1D-myo-inositol-4,5-bisphosphate) + ATP = a 1,2-diacyl-sn-glycero-3-phospho-(1D-myo-inositol-3,4,5-trisphosphate) + ADP + H(+) [RHEA:21292]
  L-seryl-[protein] + ATP = O-phospho-L-seryl-[protein] + ADP + H(+) [RHEA:17989]
  a 1,2-diacyl-sn-glycero-3-phospho-(1D-myo-inositol) + ATP = a 1,2-diacyl-sn-glycero-3-phospho-(1D-myo-inositol-3-phosphate) + ADP + H(+) [RHEA:12709]
  a 1,2-diacyl-sn-glycero-3-phospho-(1D-myo-inositol 4-phosphate) + ATP = a 1,2-diacyl-sn-glycero-3-phospho-(1D-myo-inositol-3,4-bisphosphate) + ADP + H(+) [RHEA:18373]

Pathway: phosphatidylinositol phosphate biosynthesis (phospholipid metabolism) in Pedionomus torquatus.
